Chromatin organisation > post-translational histone modification > histone lysine methylation > class-I histone methyltransferase activities > PRC2 histone methylation complex > associated protein factors > PRC2-recruiting factor (TRB)
Lupinus albus, MapMan bin assignment (PLAZA 5.0)

Identifier: 12.3.3.2.1.2.1
Parent bin: Chromatin organisation > post-translational histone modification > histone lysine methylation > class-I histone methyltransferase activities > PRC2 histone methylation complex > associated protein factors

Genes assigned to this bin (5):
- Lalb_Chr05g0225841
- Lalb_Chr09g0323631
- Lalb_Chr15g0088961
- Lalb_Chr16g0378881
- Lalb_Chr20g0120231
